Tetrahydrofolate biosynthesis in Streptomyces populi

Class: Cofactor biosynthesis. Proteins placed by automatic annotation (unreviewed entries).

Sub-pathway: 2-amino-4-hydroxy-6-hydroxymethyl-7,8-dihydropteridine diphosphate from 7,8-dihydroneopterin triphosphate
Step 3 of 4: dihydroneopterin aldolase (EC 4.1.2.25). Genes: folB (CW362_29740, A0A2I0SHR5)
  7,8-dihydroneopterin = 6-hydroxymethyl-7,8-dihydropterin + glycolaldehyde [RHEA:10540]
Step 4 of 4: 2-amino-4-hydroxy-6-hydroxymethyldihydropteridine diphosphokinase (EC 2.7.6.3). Genes: folK (CW362_29735, A0A2I0SHN3)
  6-hydroxymethyl-7,8-dihydropterin + ATP = (7,8-dihydropterin-6-yl)methyl diphosphate + AMP + H(+) [RHEA:11412]

Sub-pathway: 7,8-dihydrofolate from 2-amino-4-hydroxy-6-hydroxymethyl-7,8-dihydropteridine diphosphate and 4-aminobenzoate
Step 1 of 2: dihydropteroate synthase (EC 2.5.1.15). Genes: folP (CW362_29750, A0A2I0SHN2)
  (7,8-dihydropterin-6-yl)methyl diphosphate + 4-aminobenzoate = 7,8-dihydropteroate + diphosphate [RHEA:19949]

Not placed at a step:
Other members. Genes: folP (CW362_04370, A0A2I0SW80)
